One subsystem of Aeromonas_bestiarum_S24_bc24_testmultiplegenomes (TheMEMOLab/SalmonMicrobialGenomeAtlas_SMGA), a genome-scale metabolic model of Aeromonas bestiarum: 11 reactions and 13 genes.
The model file names no subsystems; reactions are grouped by the subsystem or pathway that their identifiers have in BiGG, VMH, KEGG or MetaCyc, so a group may be only a fragment of its pathway.

1. 2R 3S 3 methylmalate NAD plus oxidoreductase, EC 1.1.1.85
   CO2 + NADH + 2-Oxobutanoate ⇌ NAD+ + D-erythro-3-Methylmalate  (cytosol)
   Genes: Aeromonas_bestiarum_S24_bc24__testmultiplegenomes.RAST.CDS.4307

2. L Valine pyruvate aminotransferase, EC 2.6.1.66
   Pyruvate + L-Valine ⇌ L-Alanine + 3-Methyl-2-oxobutanoate  (cytosol)
   Genes: Aeromonas_bestiarum_S24_bc24__testmultiplegenomes.RAST.CDS.604

3. acetyl CoA 3 methyl 2 oxobutanoate C acetyltransferase thioester hydrolysing carboxymethyl forming, EC 2.3.3.13, 4.1.3.12
   H2O + Acetyl-CoA + 3-Methyl-2-oxobutanoate → H+ + CoA + 3-Carboxy-3-hydroxy-4-methylpentanoate  (cytosol)
   Genes: Aeromonas_bestiarum_S24_bc24__testmultiplegenomes.RAST.CDS.2335 or Aeromonas_bestiarum_S24_bc24__testmultiplegenomes.RAST.CDS.4306

4. 2 Isopropylmalate hydro lyase, EC 4.2.1.33
   3-Carboxy-3-hydroxy-4-methylpentanoate ⇌ H2O + 2-Isopropylmaleate  (cytosol)
   Genes: Aeromonas_bestiarum_S24_bc24__testmultiplegenomes.RAST.CDS.4309 or (Aeromonas_bestiarum_S24_bc24__testmultiplegenomes.RAST.CDS.4309 and Aeromonas_bestiarum_S24_bc24__testmultiplegenomes.RAST.CDS.4308) or Aeromonas_bestiarum_S24_bc24__testmultiplegenomes.RAST.CDS.4308

5. 3 Isopropylmalate hydro lyase, EC 4.2.1.33
   3-Carboxy-2-hydroxy-4-methylpentanoate ⇌ H2O + 2-Isopropylmaleate  (cytosol)
   Genes: Aeromonas_bestiarum_S24_bc24__testmultiplegenomes.RAST.CDS.4309 or (Aeromonas_bestiarum_S24_bc24__testmultiplegenomes.RAST.CDS.4308 and Aeromonas_bestiarum_S24_bc24__testmultiplegenomes.RAST.CDS.4309) or Aeromonas_bestiarum_S24_bc24__testmultiplegenomes.RAST.CDS.4308

6. 3 Isopropylmalate NAD plus oxidoreductase, EC 1.1.1.85
   NAD+ + 3-Carboxy-2-hydroxy-4-methylpentanoate ⇌ H+ + NADH + 3-Carboxy-4-methyl-2-oxopentanoate  (cytosol)
   Genes: Aeromonas_bestiarum_S24_bc24__testmultiplegenomes.RAST.CDS.4307

7. R01652
   H+ + 3-Carboxy-4-methyl-2-oxopentanoate → CO2 + 4-Methyl-2-oxopentanoate  (cytosol)
   Genes: unknown gene

8. 2 3 Dihydroxy 3 methylbutanoate NADP plus oxidoreductase isomerizing, EC 1.1.1.86
   NADP+ + (R)-2,3-Dihydroxy-3-methylbutanoate ⇌ H+ + NADPH + 2-Oxo-3-hydroxyisovalerate  (cytosol)
   Genes: Aeromonas_bestiarum_S24_bc24__testmultiplegenomes.RAST.CDS.545

9. 2 3 Dihydroxy 3 methylpentanoate NADP plus oxidoreductase isomerizing, EC 1.1.1.86
   NADP+ + (R)-2,3-Dihydroxy-3-methylpentanoate ⇌ H+ + NADPH + (R)-3-Hydroxy-3-methyl-2-oxopentanoate  (cytosol)
   Genes: Aeromonas_bestiarum_S24_bc24__testmultiplegenomes.RAST.CDS.545

10. 2 3 Dihydroxy 3 methylpentanoate hydro lyase, EC 4.2.1.9
   (R)-2,3-Dihydroxy-3-methylpentanoate → H2O + (S)-3-Methyl-2-oxopentanoate  (cytosol)
   Genes: Aeromonas_bestiarum_S24_bc24__testmultiplegenomes.RAST.CDS.775

11. pyruvate 2 oxobutanoate acetaldehydetransferase decarboxylating, EC 2.2.1.6
   H+ + Pyruvate + 2-Oxobutanoate → CO2 + (S)-2-Aceto-2-hydroxybutanoate  (cytosol)
   Genes: Aeromonas_bestiarum_S24_bc24__testmultiplegenomes.RAST.CDS.4018 or (Aeromonas_bestiarum_S24_bc24__testmultiplegenomes.RAST.CDS.4300 or Aeromonas_bestiarum_S24_bc24__testmultiplegenomes.RAST.CDS.772) or (Aeromonas_bestiarum_S24_bc24__testmultiplegenomes.RAST.CDS.4298 or Aeromonas_bestiarum_S24_bc24__testmultiplegenomes.RAST.CDS.773)

Genes: Aeromonas_bestiarum_S24_bc24__testmultiplegenomes.RAST.CDS.4307, Aeromonas_bestiarum_S24_bc24__testmultiplegenomes.RAST.CDS.2335, Aeromonas_bestiarum_S24_bc24__testmultiplegenomes.RAST.CDS.4306, Aeromonas_bestiarum_S24_bc24__testmultiplegenomes.RAST.CDS.604, Aeromonas_bestiarum_S24_bc24__testmultiplegenomes.RAST.CDS.4309, Aeromonas_bestiarum_S24_bc24__testmultiplegenomes.RAST.CDS.4308, Aeromonas_bestiarum_S24_bc24__testmultiplegenomes.RAST.CDS.545, Aeromonas_bestiarum_S24_bc24__testmultiplegenomes.RAST.CDS.775, Aeromonas_bestiarum_S24_bc24__testmultiplegenomes.RAST.CDS.4018, Aeromonas_bestiarum_S24_bc24__testmultiplegenomes.RAST.CDS.4300, Aeromonas_bestiarum_S24_bc24__testmultiplegenomes.RAST.CDS.772, Aeromonas_bestiarum_S24_bc24__testmultiplegenomes.RAST.CDS.4298, Aeromonas_bestiarum_S24_bc24__testmultiplegenomes.RAST.CDS.773

Subsystem: Valine, leucine and isoleucine biosynthesis